Transport, Outer Membrane Porin in Aeromonas molluscorum 848 (part 1 of 2)
Subsystem of EMBL GEMs Aeromonas molluscorum 848, a genome-scale metabolic model of Aeromonas molluscorum 848. It holds 211 reactions and 10 genes.
The model file names no subsystems; reactions are grouped by the subsystem or pathway that their identifiers have in BiGG, VMH, KEGG or MetaCyc, so a group may be only a fragment of its pathway.

1. (R)-Propane-1,2-diol transport via diffusion (extracellular to periplasm)
   (R)-Propane-1,2-diol [extracellular space] <-> (R)-Propane-1,2-diol [periplasm]
   Genes: WP_005892727.1 or WP_005901655.1

2. (S)-Propane-1,2-diol transport via diffusion (extracellular to periplasm)
   (S)-Propane-1,2-diol [extracellular space] <-> (S)-Propane-1,2-diol [periplasm]
   Genes: WP_005892727.1 or WP_005901655.1

3. 23cAMP transport via diffusion (extracellular to periplasm)
   2',3'-Cyclic AMP [extracellular space] <-> 2',3'-Cyclic AMP [periplasm]
   Genes: WP_005892727.1 or WP_005901655.1

4. 23cCMP transport via diffusion (extracellular to periplasm)
   2',3'-Cyclic CMP [extracellular space] <-> 2',3'-Cyclic CMP [periplasm]
   Genes: WP_005892727.1 or WP_005901655.1

5. 23cGMP transport via diffusion (extracellular to periplasm)
   2',3'-Cyclic GMP [extracellular space] <-> 2',3'-Cyclic GMP [periplasm]
   Genes: WP_005892727.1 or WP_005901655.1

6. 23cUMP transport via diffusion (extracellular to periplasm)
   2',3'-Cyclic UMP [extracellular space] <-> 2',3'-Cyclic UMP [periplasm]
   Genes: WP_005892727.1 or WP_005901655.1

7. Dihydroxyphenylacetaldehyde transport via diffusion (extracellular to periplasm)
   3,4-Dihydroxyphenylacetaldehyde [extracellular space] <-> 3,4-Dihydroxyphenylacetaldehyde [periplasm]
   Genes: WP_005892727.1 or WP_005901655.1

8. 3AMP transport via diffusion (extracellular to periplasm)
   3'-AMP [extracellular space] <-> 3'-AMP [periplasm]
   Genes: WP_005892727.1 or WP_005901655.1

9. 3CMP transport via diffusion (extracellular to periplasm)
   3'-cmp [extracellular space] <-> 3'-cmp [periplasm]
   Genes: WP_005892727.1 or WP_005901655.1

10. 3GMP transport via diffusion (extracellular to periplasm)
   3'-GMP [extracellular space] <-> 3'-GMP [periplasm]
   Genes: WP_005892727.1 or WP_005901655.1

11. 3-hydroxypropionate transport via diffusion (extracellular to periplasm)
   3-Hydroxypropanoate [extracellular space] <-> 3-Hydroxypropanoate [periplasm]
   Genes: WP_005892727.1 or WP_005901655.1

12. LalaDgluMdap (tripeptide) transport via diffusion (extracellular to periplasm)
   L-alanine-D-glutamate-meso-2,6-diaminoheptanedioate [extracellular space] <-> L-alanine-D-glutamate-meso-2,6-diaminoheptanedioate [periplasm]
   Genes: WP_005892727.1 or WP_005901655.1

13. 3UMP transport via diffusion (extracellular to periplasm)
   3'-UMP [extracellular space] <-> 3'-UMP [periplasm]
   Genes: WP_005892727.1 or WP_005901655.1

14. 4-hydroxyphenylacetaldehyde transport via diffusion (extracellular to periplasm)
   4-Hydroxyphenylacetaldehyde [extracellular space] <-> 4-Hydroxyphenylacetaldehyde [periplasm]
   Genes: WP_005892727.1 or WP_005901655.1

15. LalaDgluMdapDala (pentapeptide) transport via diffusion (extracellular to periplasm)
   L-alanine-D-glutamate-meso-2,6-diaminoheptanedioate-D-alanine [extracellular space] <-> L-alanine-D-glutamate-meso-2,6-diaminoheptanedioate-D-alanine [periplasm]
   Genes: WP_005892727.1 or WP_005901655.1

16. 4-aminobutyrate transport via diffusion (extracellular to periplasm)
   4-Aminobutanoate [extracellular space] <-> 4-Aminobutanoate [periplasm]
   Genes: WP_005892727.1 or WP_005901655.1

17. Acetaldehyde transport via diffusion (extracellular to periplasm)
   Acetaldehyde [extracellular space] <-> Acetaldehyde [periplasm]
   Genes: WP_005892727.1 or WP_005901655.1

18. N-acetyl-D-galactosamine 1-phosphate transport via diffusion (extracellular to periplasm)
   N-Acetyl-D-galactosamine 1-phosphate [extracellular space] <-> N-Acetyl-D-galactosamine 1-phosphate [periplasm]
   Genes: WP_005892727.1 or WP_005901655.1

19. N-acetyl-D-glucosamine 1-phosphate transport via diffusion (extracellular to periplasm)
   N-Acetyl-D-glucosamine 1-phosphate [extracellular space] <-> N-Acetyl-D-glucosamine 1-phosphate [periplasm]
   Genes: WP_005892727.1 or WP_005901655.1

20. N-Acetyl-D-glucosamine transport via diffusion (extracellular to periplasm)
   N-Acetyl-D-glucosamine [extracellular space] <-> N-Acetyl-D-glucosamine [periplasm]
   Genes: WP_005892727.1 or WP_005901655.1

21. O-Acetyl-L-serine transport via diffusion (extracellular to periplasm)
   O-Acetyl-L-serine [extracellular space] <-> O-Acetyl-L-serine [periplasm]
   Genes: WP_005892727.1 or WP_005901655.1

22. Acetate transport via diffusion (extracellular to periplasm)
   Acetate [extracellular space] <-> Acetate [periplasm]
   Genes: WP_005892727.1 or WP_005901655.1 or WP_005903832.1 or WP_005905615.1

23. Adenine transport via diffusion (extracellular to periplasm)
   Adenine [extracellular space] <-> Adenine [periplasm]
   Genes: WP_005892727.1 or WP_005901655.1

24. Agmatine transport via diffusion (extracellular to periplasm)
   Agmatine [extracellular space] <-> Agmatine [periplasm]
   Genes: WP_005892727.1 or WP_005901655.1

25. D-alanyl-D-alanine (DalaDala) transport via diffusion (extracellular to periplasm)
   D-Alanyl-D-alanine [extracellular space] <-> D-Alanyl-D-alanine [periplasm]
   Genes: WP_005892727.1 or WP_005901655.1

26. L-alanine transport via diffusion (extracellular to periplasm)
   L-Alanine [extracellular space] <-> L-Alanine [periplasm]
   Genes: WP_005892727.1 or WP_005901655.1

27. AMP transport via diffusion (extracellular to periplasm)
   AMP [extracellular space] <-> AMP [periplasm]
   Genes: WP_005892727.1 or WP_005901655.1

28. GlcNAc-anhMurNAc transport via diffusion (extracellular to periplasm)
   N-Acetyl-D-glucosamine(anhydrous)N-Acetylmuramic acid [extracellular space] <-> N-Acetyl-D-glucosamine(anhydrous)N-Acetylmuramic acid [periplasm]
   Genes: WP_005892727.1 or WP_005901655.1

29. L-arabinose transport via diffusion (extracellular to periplasm)
   L-Arabinose [extracellular space] <-> L-Arabinose [periplasm]
   Genes: WP_005892727.1 or WP_005901655.1

30. Arbutin transport via diffusion (extracellular to periplasm)
   Arbutin [extracellular space] -> Arbutin [periplasm]
   Genes: WP_005892727.1 or WP_005901655.1

31. L-arginine transport via diffusion (extracellular to periplasm)
   L-Arginine [extracellular space] <-> L-Arginine [periplasm]
   Genes: WP_005892727.1 or WP_005901655.1 or WP_005907733.1

32. L-asparagine transport via diffusion (extracellular to periplasm)
   L-Asparagine [extracellular space] <-> L-Asparagine [periplasm]
   Genes: WP_005892727.1 or WP_005901655.1

33. Arsenite transport via diffusion (extracellular to periplasm)
   Arsenite [extracellular space] <-> Arsenite [periplasm]
   Genes: WP_005892727.1 or WP_005901655.1

34. L-aspartate transport via diffusion (extracellular to periplasm)
   L-Aspartate [extracellular space] <-> L-Aspartate [periplasm]
   Genes: WP_005892727.1 or WP_005901655.1

35. Butyrate transport via diffusion (extracellular to periplasm)
   Butyrate (n-C4:0) [extracellular space] <-> Butyrate (n-C4:0) [periplasm]
   Genes: WP_005892727.1 or WP_005901655.1 or WP_005903832.1 or WP_005905615.1

36. Calcium (Ca+2) transport via diffusion (extracellular to periplasm), EC 3.6.3.8
   Calcium [extracellular space] <-> Calcium [periplasm]
   Genes: WP_005892727.1 or WP_005901655.1 or WP_005903832.1 or WP_005905615.1

37. Cadmium (Cd+2) transport via diffusion (extracellular to periplasm)
   Cadmium [extracellular space] <-> Cadmium [periplasm]
   Genes: WP_005892727.1 or WP_005901655.1 or WP_005903832.1 or WP_005905615.1

38. L-Cysteinylglycine transport via diffusion (extracellular to periplasm)
   Cys-Gly [extracellular space] <-> Cys-Gly [periplasm]
   Genes: WP_005892727.1 or WP_005901655.1

39. Choline transport via diffusion (extracellular to periplasm)
   Choline [extracellular space] <-> Choline [periplasm]
   Genes: WP_005892727.1 or WP_005901655.1

40. Chitobiose transport via diffusion (extracellular to periplasm)
   N,N'-diacetylchitobiose [extracellular space] <-> N,N'-diacetylchitobiose [periplasm]
   Genes: WP_005892727.1 or WP_005901655.1

41. Cellobiose transport transport via diffusion extracellular to periplasm
   Cellobiose [extracellular space] <-> Cellobiose [periplasm]
   Genes: WP_005892727.1 or WP_005901655.1 or WP_005902684.1

42. Cellobiose transport via permease
   Cellobiose [periplasm] -> Cellobiose [cytosol]

43. Chloride (Cl-1) transport via diffusion (extracellular to periplasm)
   Chloride [extracellular space] <-> Chloride [periplasm]
   Genes: WP_005892727.1 or WP_005901655.1 or WP_005903832.1 or WP_005905615.1

44. CMP transport via diffusion (extracellular to periplasm)
   CMP [extracellular space] <-> CMP [periplasm]
   Genes: WP_005892727.1 or WP_005901655.1

45. Chloramphenicol transport via diffusion (extracellular to periplasm)
   Chloramphenicol [extracellular space] <-> Chloramphenicol [periplasm]
   Genes: WP_005892727.1 or WP_005901655.1

46. CO2 transport via diffusion (extracellular to periplasm)
   CO2 [extracellular space] <-> CO2 [periplasm]
   Genes: WP_005892727.1 or WP_005901655.1 or WP_005903832.1 or WP_005905615.1

47. Cobalt (Co+2) transport via diffusion (extracellular to periplasm)
   Co2+ [extracellular space] <-> Co2+ [periplasm]
   Genes: WP_005892727.1 or WP_005901655.1 or WP_005903832.1 or WP_005905615.1

48. L-carnitine transport via diffusion (extracellular to periplasm)
   L-Carnitine [extracellular space] <-> L-Carnitine [periplasm]
   Genes: WP_005892727.1 or WP_005901655.1

49. Copper (Cu+2) transport via diffusion (extracellular to periplasm)
   Cu2+ [extracellular space] <-> Cu2+ [periplasm]
   Genes: WP_005892727.1 or WP_005901655.1 or WP_005903832.1 or WP_005905615.1

50. Cyanide transport via diffusion (extracellular to periplasm)
   Hydrogen cyanide [extracellular space] <-> Hydrogen cyanide [periplasm]
   Genes: WP_005892727.1 or WP_005901655.1

51. Cyanate transport via diffusion (extracellular to periplasm)
   Cyanate [extracellular space] <-> Cyanate [periplasm]
   Genes: WP_005892727.1 or WP_005901655.1

52. D-cysteine transport via diffusion (extracellular to periplasm)
   D-Cysteine [extracellular space] <-> D-Cysteine [periplasm]
   Genes: WP_005892727.1 or WP_005901655.1

53. L-cysteine transport via diffusion (extracellular to periplasm)
   L-Cysteine [extracellular space] <-> L-Cysteine [periplasm]
   Genes: WP_005892727.1 or WP_005901655.1

54. Cytidine transport via diffusion (extracellular to periplasm)
   Cytidine [extracellular space] <-> Cytidine [periplasm]
   Genes: WP_005892727.1 or WP_005901655.1

55. D-Alanine transport via diffusion (extracellular to periplasm)
   D-Alanine [extracellular space] <-> D-Alanine [periplasm]
   Genes: WP_005892727.1 or WP_005901655.1

56. DAMP transport via diffusion (extracellular to periplasm)
   DAMP [extracellular space] <-> DAMP [periplasm]
   Genes: WP_005892727.1 or WP_005901655.1

57. 1,5-Diaminopentane transport via diffusion (extracellular to periplasm)
   1,5-Diaminopentane [extracellular space] <-> 1,5-Diaminopentane [periplasm]
   Genes: WP_005892727.1 or WP_005901655.1

58. D-arabinose transport via diffusion (extracellular to periplasm)
   D Arabinose [extracellular space] <-> D Arabinose [periplasm]
   Genes: WP_005892727.1 or WP_005901655.1 or WP_005902684.1

59. Decanoate transport via diffusion (extracellular to periplasm)
   Decanoate (n-C10:0) [extracellular space] <-> Decanoate (n-C10:0) [periplasm]
   Genes: WP_005892727.1 or WP_005901655.1

60. DCMP transport via diffusion (extracellular to periplasm)
   DCMP [extracellular space] <-> DCMP [periplasm]
   Genes: WP_005892727.1 or WP_005901655.1

61. DGMP transport via diffusion (extracellular to periplasm)
   DGMP [extracellular space] <-> DGMP [periplasm]
   Genes: WP_005892727.1 or WP_005901655.1

62. Deoxyguanosine transport via diffusion (extracellular to periplasm)
   Deoxyguanosine [extracellular space] <-> Deoxyguanosine [periplasm]
   Genes: WP_005892727.1 or WP_005901655.1

63. Dihydroxyacetone transport via diffusion (extracellular to periplasm)
   Dihydroxyacetone [extracellular space] <-> Dihydroxyacetone [periplasm]
   Genes: WP_005892727.1 or WP_005901655.1

64. DIMP transport via diffusion (extracellular to periplasm)
   DIMP [extracellular space] <-> DIMP [periplasm]
   Genes: WP_005892727.1 or WP_005901655.1

65. Deoxyinosine transport via diffusion (extracellular to periplasm)
   Deoxyinosine [extracellular space] <-> Deoxyinosine [periplasm]
   Genes: WP_005892727.1 or WP_005901655.1

66. D-lactate transport via diffusion (extracellular to periplasm)
   D-Lactate [extracellular space] <-> D-Lactate [periplasm]
   Genes: WP_005892727.1 or WP_005901655.1

67. Dimethyl sulfoxide transport via diffusion (extracellular to periplasm)
   Dimethyl sulfoxide [extracellular space] <-> Dimethyl sulfoxide [periplasm]
   Genes: WP_005892727.1 or WP_005901655.1

68. Dimethyl sulfide transport via diffusion (extracellular to periplasm)
   Dimethyl sulfide [extracellular space] <-> Dimethyl sulfide [periplasm]
   Genes: WP_005892727.1 or WP_005901655.1

69. Dopamine transport via diffusion (extracellular to periplasm)
   Dopamine [extracellular space] <-> Dopamine [periplasm]
   Genes: WP_005892727.1 or WP_005901655.1

70. Doxorubicin transport via diffusion (extracellular to periplasm)
   Doxorubicin [extracellular space] <-> Doxorubicin [periplasm]
   Genes: WP_005892727.1 or WP_005901655.1

71. Deoxyribose transport via diffusion extracellular to periplasm
   Deoxyribose [extracellular space] <-> Deoxyribose [periplasm]
   Genes: WP_005892727.1 or WP_005901655.1 or WP_005902684.1

72. DTMP transport via diffusion (extracellular to periplasm)
   DTMP [extracellular space] <-> DTMP [periplasm]
   Genes: WP_005892727.1 or WP_005901655.1

73. DUMP transport via diffusion (extracellular to periplasm)
   DUMP [extracellular space] <-> DUMP [periplasm]
   Genes: WP_005892727.1 or WP_005901655.1

74. Ethanolamine transport via diffusion (extracellular)
   Ethanolamine [extracellular space] <-> Ethanolamine [periplasm]
   Genes: WP_005892727.1 or WP_005901655.1

75. Ethanol transport via diffusion (extracellular to periplasm)
   Ethanol [extracellular space] <-> Ethanol [periplasm]
   Genes: WP_005892727.1 or WP_005901655.1 or WP_005903832.1 or WP_005905615.1

76. Fructose 6-phosphate transport via diffusion (extracellular to periplasm)
   D-Fructose 6-phosphate [extracellular space] <-> D-Fructose 6-phosphate [periplasm]
   Genes: WP_005892727.1 or WP_005901655.1

77. Formaldehyde transport via diffusion (extracellular to periplasm)
   Formaldehyde [extracellular space] <-> Formaldehyde [periplasm]
   Genes: WP_005892727.1 or WP_005901655.1

78. Iron (II) transport via diffusion (extracellular to periplasm)
   Fe2+ [extracellular space] <-> Fe2+ [periplasm]
   Genes: WP_005892727.1 or WP_005901655.1 or WP_005903832.1 or WP_005905615.1

79. Iron (III) transport via diffusion (extracellular to periplasm)
   Fe3+ [extracellular space] <-> Fe3+ [periplasm]
   Genes: WP_005892727.1 or WP_005901655.1 or WP_005903832.1 or WP_005905615.1

80. Formate transport via diffusion (extracellular to periplasm)
   Formate [extracellular space] <-> Formate [periplasm]
   Genes: WP_005892727.1 or WP_005901655.1 or WP_005903832.1 or WP_005905615.1

81. D-fructose transport via diffusion (extracellular to periplasm)
   D-Fructose [extracellular space] <-> D-Fructose [periplasm]
   Genes: WP_005892727.1 or WP_005901655.1

82. D-fructuronate transport via diffusion (extracellular)
   D-Fructuronate [extracellular space] <-> D-Fructuronate [periplasm]
   Genes: WP_005892727.1 or WP_005901655.1

83. Fumarate transport via diffusion (extracellular to periplasm)
   Fumarate [extracellular space] <-> Fumarate [periplasm]
   Genes: WP_005892727.1 or WP_005901655.1

84. Fusidic acid transport via diffusion (extracellular to periplasm)
   Fusidic acid [extracellular space] <-> Fusidic acid [periplasm]
   Genes: WP_005892727.1 or WP_005901655.1

85. D-glucose 1-phosphate transport via diffusion
   D-Glucose 1-phosphate [extracellular space] <-> D-Glucose 1-phosphate [periplasm]
   Genes: WP_005892727.1 or WP_005901655.1

86. Glycero-3-phosphocholine transport via diffusion (extracellular to periplasm)
   Sn-Glycero-3-phosphocholine [extracellular space] <-> Sn-Glycero-3-phosphocholine [periplasm]
   Genes: WP_005892727.1 or WP_005901655.1

87. Glycero-3-phosphoethanolamine transport via diffusion (extracellular to periplasm)
   Sn-Glycero-3-phosphoethanolamine [extracellular space] <-> Sn-Glycero-3-phosphoethanolamine [periplasm]
   Genes: WP_005892727.1 or WP_005901655.1

88. Glycerophoglycerol transport via diffusion (extracellular to periplasm)
   Glycerophosphoglycerol [extracellular space] <-> Glycerophosphoglycerol [periplasm]
   Genes: WP_005892727.1 or WP_005901655.1

89. Glycero-3-phospho-1-inositol transport via diffusion (extracellular to periplasm)
   Sn-Glycero-3-phospho-1-inositol [extracellular space] <-> Sn-Glycero-3-phospho-1-inositol [periplasm]
   Genes: WP_005892727.1 or WP_005901655.1

90. Glycerophosphserine transport via diffusion (extracellular to periplasm)
   Glycerophosphoserine [extracellular space] <-> Glycerophosphoserine [periplasm]
   Genes: WP_005892727.1 or WP_005901655.1

91. Glucose 6-phosphate transport via diffusion (extracellular to periplasm)
   D-Glucose 6-phosphate [extracellular space] <-> D-Glucose 6-phosphate [periplasm]
   Genes: WP_005892727.1 or WP_005901655.1

92. D-galactose 1-phosphate transport via diffusion (extracellular to periplasm)
   Alpha-D-Galactose 1-phosphate [extracellular space] <-> Alpha-D-Galactose 1-phosphate [periplasm]
   Genes: WP_005892727.1 or WP_005901655.1

93. Beta D-galactose transport via diffusion (extracellular to periplasm)
   Beta D-Galactose [extracellular space] <-> Beta D-Galactose [periplasm]
   Genes: WP_005892727.1 or WP_005901655.1

94. D-galactose transport via diffusion (extracellular to periplasm)
   D-Galactose [extracellular space] <-> D-Galactose [periplasm]
   Genes: WP_005892727.1 or WP_005901655.1

95. D-galacturonate transport via diffusion (extracellular to periplasm)
   D-Galacturonate [extracellular space] <-> D-Galacturonate [periplasm]
   Genes: WP_005892727.1 or WP_005901655.1 or WP_005903832.1 or WP_005905615.1

96. D-glucosamine 6-phosphate transport via diffusion (extracellular to periplasm)
   D-Glucosamine 6-phosphate [extracellular space] <-> D-Glucosamine 6-phosphate [periplasm]
   Genes: WP_005892727.1 or WP_005901655.1

97. GDP transport via diffusion (extracellular to periplasm)
   GDP [extracellular space] <-> GDP [periplasm]
   Genes: WP_005892727.1 or WP_005901655.1

98. D-gluconate transport via diffusion (extracellular to periplasm)
   D-Gluconate [extracellular space] <-> D-Gluconate [periplasm]
   Genes: WP_005892727.1 or WP_005901655.1

99. Glucose transport via diffusion (extracellular to periplasm)
   D-Glucose [extracellular space] <-> D-Glucose [periplasm]
   Genes: WP_005892024.1 or WP_005892727.1 or WP_005901655.1

100. D-glucuronate 1-phosphate transport via diffusion (extracellular to periplasm)
   D-Glucuronate 1-phosphate [extracellular space] <-> D-Glucuronate 1-phosphate [periplasm]
   Genes: WP_005892727.1 or WP_005901655.1

101. D-glucuronat transport via diffusion (extracellular to periplasm)
   D-Glucuronate [extracellular space] <-> D-Glucuronate [periplasm]
   Genes: WP_005892727.1 or WP_005901655.1 or WP_005903832.1 or WP_005905615.1

102. L-glutamine transport via diffusion (extracellular to periplasm)
   L-Glutamine [extracellular space] <-> L-Glutamine [periplasm]
   Genes: WP_005892727.1 or WP_005901655.1

103. L-glutamate transport via diffusion (extracellular to periplasm)
   L-Glutamate [extracellular space] <-> L-Glutamate [periplasm]
   Genes: WP_005892727.1 or WP_005901655.1

104. Glyceraldehyde transport via diffusion (extracellular to periplasm)
   D-Glyceraldehyde [extracellular space] <-> D-Glyceraldehyde [periplasm]
   Genes: WP_005892727.1 or WP_005901655.1

105. Glycine betaine transport via diffusion (extracellular to periplasm)
   Glycine betaine [extracellular space] <-> Glycine betaine [periplasm]
   Genes: WP_005892727.1 or WP_005901655.1